Purine salvage in Luteolibacter luteus G-1-1-1

Genome GCF_012913485.1 (Verrucomicrobiota); 3 of 5 orthologous groups present.

- XapA, Purine nucleoside phosphorylase (COG0005; EC 2.4.2.1): HHL09_RS08095 (WP_169454060.1, 286 aa), HHL09_RS14285 (WP_169455304.1, 247 aa)
  (1) a purine D-ribonucleoside + phosphate = a purine nucleobase + alpha-D-ribose 1-phosphate. (2) a purine 2'-deoxy-D-ribonucleoside + phosphate = a purine nucleobase + 2-deoxy-alpha-D-ribose 1-phosphate
- Apt, Adenine/guanine phosphoribosyltransferases (COG0503; EC 2.4.2.7): HHL09_RS20235 (WP_169456444.1, 175 aa)
  AMP + diphosphate = 5-phospho-alpha-D-ribose 1-diphosphate + adenine
- HptA, Hypoxanthine-guanine phosphoribosyltransferase (COG0634; EC 2.4.2.8): HHL09_RS22685 (WP_169456957.1, 177 aa)
  IMP + diphosphate = hypoxanthine + 5-phospho-alpha-D-ribose 1-diphosphate
Not found in this genome: DeoD (COG0813), Hpt1 (COG2236)
